One subsystem of 2003188.3 (emmamglass/ProbioticsAndWomensHealth), a genome-scale metabolic model of Parolsenella catena: 5 reactions and 6 genes.
The model file names no subsystems; reactions are grouped by the subsystem or pathway that their identifiers have in BiGG, VMH, KEGG or MetaCyc, so a group may be only a fragment of its pathway.
Gene identifiers with a prefix, such as pcat:Pcatena_03740, appear to be sequence matches in KEGG and can belong to other species.

1. 1-Deoxy-D-Xylulose-5-Phosphate Synthase, EC 2.2.1.7
   Pyruvate + Glyceraldehyde3-phosphate + H+ -> CO2 + 1-deoxy-D-xylulose5-phosphate  (cytosol)
   Genes: pcat:Pcatena_03740

2. Thiamine Pyrophosphokinase, EC 2.7.6.2
   Thiamin + ATP <-> TPP + AMP + H+  (cytosol)
   Genes: pcat:Pcatena_09150 or apv:Apar_0864

3. Thiamin Diphosphate Phosphohydrolase, EC 3.6.1.15
   H2O + TPP <-> Phosphate + H+ + Thiamine phosphate  (cytosol)
   Genes: psuu:Psuf_007680 or pcat:Pcatena_12670

4. ATP:thiamine phosphotransferase, EC 2.7.1.89
   Thiamine phosphate + ADP -> ATP + Thiamin  (cytosol)
   Genes: mza:B2G69_16445

5. Rxnqt-4191.D, EC 3.1.3.-, 3.1.3.100, 3.1.3.2
   H2O + Thiamine phosphate -> Phosphate + H+ + Thiamin  (cytosol)
   Genes: psuu:Psuf_007680 or pcat:Pcatena_12670

Subsystem: Thiamine metabolism